1-deoxy-D-xylulose 5-phosphate biosynthesis in Blastococcus mobilis

Class: Metabolic intermediate biosynthesis. Proteins placed by automatic annotation (unreviewed entries).

Sub-pathway: 1-deoxy-D-xylulose 5-phosphate from D-glyceraldehyde 3-phosphate and pyruvate
Step 1 of 1: 1-deoxy-D-xylulose-5-phosphate synthase (EC 2.2.1.7). Genes: dxs (SAMN06272737_102144, A0A238V6B4)
  D-glyceraldehyde 3-phosphate + pyruvate + H(+) = 1-deoxy-D-xylulose 5-phosphate + CO2 [RHEA:12605]
